L-lysine biosynthesis via DAP pathway in Aliicoccus persicus

Class: Amino-acid biosynthesis. Proteins placed by automatic annotation (unreviewed entries).

Sub-pathway: (S)-tetrahydrodipicolinate from L-aspartate
Step 3 of 4: 4-hydroxy-tetrahydrodipicolinate synthase (EC 4.3.3.7). Genes: dapA (SAMN05192557_0764, A0A662Z1Y5)
  L-aspartate 4-semialdehyde + pyruvate = (2S,4S)-4-hydroxy-2,3,4,5-tetrahydrodipicolinate + H2O + H(+) [RHEA:34171]
